One subsystem of phaeogem Hapterophycus canaliculatus MALE, a genome-scale metabolic model of Hapterophycus canaliculatus: 3 reactions and 9 genes.

1. 2,3-Dimethylmalate pyruvate-lyase
   (2R,3S)-2,3-dimethylmalate -> propanoate + pyruvate  (cytosol)
   Genes: H_canaliculatus_M_contigs53091_1_1 and H_canaliculatus_M_contigs13727_3_1

2. 1,4,5,6-tetrahydro-6-oxonicotinate:ferredoxin oxidoreductase
   6-hydroxynicotinate + 2 a reduced ferredoxin [iron-sulfur] cluster + 2 H+ -> 6-oxo-1,4,5,6-tetrahydronicotinate + 2 an oxidized ferredoxin [iron-sulfur] cluster  (cytosol)
   Genes: H_canaliculatus_M_contigs76472_1_1

3. 6-oxo-1,4,5,6-tetrahydronicotinate amidohydrolase
   6-oxo-1,4,5,6-tetrahydronicotinate + 2 H2O -> (S)-2-formylglutarate + ammonium  (cytosol)
   Genes: H_canaliculatus_M_contigs55963_1_1 and H_canaliculatus_M_contigs47006_1_1 and H_canaliculatus_M_contigs1213_1_1 and H_canaliculatus_M_contigs20085_1_1 and H_canaliculatus_M_contigs69466_1_1 and H_canaliculatus_M_contigs40604_1_1

Genes: H_canaliculatus_M_contigs53091_1_1, H_canaliculatus_M_contigs13727_3_1, H_canaliculatus_M_contigs55963_1_1, H_canaliculatus_M_contigs47006_1_1, H_canaliculatus_M_contigs1213_1_1, H_canaliculatus_M_contigs20085_1_1, H_canaliculatus_M_contigs69466_1_1, H_canaliculatus_M_contigs40604_1_1, H_canaliculatus_M_contigs76472_1_1

Subsystem: nicotinate degradation III